# Porphyrin metabolism - Methanococcoides methylutens
KEGG pathway mmet00860
Organism: Methanococcoides methylutens (Prokaryotes > Archaea > Methanobacteriota > Methanococcoides)
Projected from a reference pathway through KEGG orthologs, so not all of it need apply to this organism.
Class: Metabolism > Metabolism of cofactors and vitamins

Porphyrins are a group of chemical compounds with the backbone ring structure consisting of four linked pyrrole units. Metal complexes of porphyrins, as well as those of corrinoids with the one-carbon shorter ring structure, play important biological roles. They include iron-containing heme, magnesium-containing chlorophyll, nickel-containing coenzyme F430 and cobalt-containing cobamide (such as vitamin B12 coenzyme) as shown in this map.

## Coenzyme F430 biosynthesis, sirohydrochlorin => coenzyme F430 (module M00836, complete in this genome)
Step 1: Sirohydrochlorin => Nickel-sirohydrochlorin. Sirohydrochlorin + Nickel(2+) <=> Nickel-sirohydrochlorin + 2 H+ (R11626, EC 4.99.1.11). Catalysed by sirohydrochlorin cobalto/nickelchelatase: MCMEM_1517.
Step 2: Nickel-sirohydrochlorin => Nickel-sirohydrochlorin a,c-diamide. Nickel-sirohydrochlorin + 2 ATP + 2 L-Glutamine + 2 H2O <=> Nickel-sirohydrochlorin a,c-diamide + 2 ADP + 2 L-Glutamate + 2 Orthophosphate (R11627, EC 6.3.5.12). Catalysed by Ni-sirohydrochlorin a,c-diamide synthase: MCMEM_1521.
Step 3: Nickel-sirohydrochlorin a,c-diamide => 15,17(3)-Seco-F430-17(3)-acid. ATP + Nickel-sirohydrochlorin a,c-diamide + 3 Reduced acceptor + H2O <=> ADP + Orthophosphate + 15,17(3)-Seco-F430-17(3)-acid + 3 Acceptor (R11628, EC 6.3.3.7). Catalysed by Ni-sirohydrochlorin a,c-diamide reductive cyclase subunit CfbC: MCMEM_1520; Ni-sirohydrochlorin a,c-diamide reductive cyclase subunit CfbD: MCMEM_1519.
Step 4: 15,17(3)-Seco-F430-17(3)-acid => Coenzyme F430. 15,17(3)-Seco-F430-17(3)-acid + ATP <=> Coenzyme F430 + ADP + Orthophosphate (R11629, EC 6.4.1.9). Catalysed by coenzyme F430 synthetase: MCMEM_1518.

## Heme biosynthesis, archaea, siroheme => heme (module M00847, complete in this genome)
Step 1: Siroheme => 12,18-Didecarboxysiroheme. Siroheme <=> 12,18-Didecarboxysiroheme + 2 CO2 (R12000, EC 4.1.1.111). Catalysed by siroheme decarboxylase: MCMEM_1683, MCMEM_1684.
Step 2: 12,18-Didecarboxysiroheme <=> Fe-coproporphyrin III (R12001). Catalysed by Fe-coproporphyrin III synthase: MCMEM_1578.
Step 3: Fe-coproporphyrin III => Heme. Fe-coproporphyrin III + 2 S-Adenosyl-L-methionine <=> Heme + 2 CO2 + 2 5'-Deoxyadenosine + 2 L-Methionine (R12002, EC 1.3.98.6). Catalysed by AdoMet-dependent heme synthase: MCMEM_1685.

## Cobalamin biosynthesis, anaerobic, uroporphyrinogen III => sirohydrochlorin => cobyrinate a,c-diamide (module M00924, partly present)
Step 1: Uroporphyrinogen III => Precorrin 2. 2 S-Adenosyl-L-methionine + Uroporphyrinogen III <=> 2 S-Adenosyl-L-homocysteine + Precorrin 2 (R03194, EC 2.1.1.107). Catalysed by uroporphyrin-III C-methyltransferase: MCMEM_1580.
Step 2: Precorrin 2 => Sirohydrochlorin. Precorrin 2 + NAD+ <=> Sirohydrochlorin + NADH + H+ (R03947, EC 1.3.1.76). Catalysed by precorrin-2 dehydrogenase: MCMEM_1682.
Step 3: Sirohydrochlorin => Cobalt-sirohydrochlorin. Sirohydrochlorin + Cobalt ion <=> Cobalt-sirohydrochlorin + 2 H+ (R05807, EC 4.99.1.3). Catalysed by sirohydrochlorin cobalto/nickelchelatase: MCMEM_1517.
Step 4: Cobalt-sirohydrochlorin => Cobalt-factor III. Cobalt-sirohydrochlorin + S-Adenosyl-L-methionine <=> Cobalt-factor III + S-Adenosyl-L-homocysteine (R05808, EC 2.1.1.151). Catalysed by precorrin-2/cobalt-factor-2 C20-methyltransferase: MCMEM_0505.
Step 5: Cobalt-factor III => Cobalt-precorrin 4. S-Adenosyl-L-methionine + Cobalt-factor III + Reduced acceptor <=> S-Adenosyl-L-homocysteine + Cobalt-precorrin 4 + Acceptor (R11580, EC 2.1.1.272). Catalysed by precorrin-3B C17-methyltransferase / cobalt-factor III methyltransferase: MCMEM_0501.
Step 6: Cobalt-precorrin 4 => Cobalt-precorrin 5A. Cobalt-precorrin 4 + S-Adenosyl-L-methionine <=> Cobalt-precorrin 5A + S-Adenosyl-L-homocysteine (R05810, EC 2.1.1.271). Catalysed by precorrin-4/cobalt-precorrin-4 C11-methyltransferase: MCMEM_0504.
Step 7: Cobalt-precorrin 5A => Cobalt-precorrin 5B. Cobalt-precorrin 5A + H2O <=> Cobalt-precorrin 5B + Acetaldehyde (R07772, EC 3.7.1.12). Catalysed by cobalt-precorrin 5A hydrolase: MCMEM_0502, MCMEM_0503.
Step 8: Cobalt-precorrin 5B => Cobalt-precorrin 6. Cobalt-precorrin 5B + S-Adenosyl-L-methionine <=> Cobalt-precorrin 6 + S-Adenosyl-L-homocysteine (R07773, EC 2.1.1.195). Catalysed by cobalt-precorrin-5B (C1)-methyltransferase: MCMEM_2183.
Step 9: Cobalt-precorrin 6 => Cobalt-dihydro-precorrin 6. Reaction R05812. No gene is listed for this step.
Step 10: Cobalt-dihydro-precorrin 6 => Cobalt-precorrin 7. Cobalt-dihydro-precorrin 6 + S-Adenosyl-L-methionine <=> Cobalt-precorrin 7 + S-Adenosyl-L-homocysteine + CO2 (R07774, EC 2.1.1.196). Catalysed by cobalt-precorrin-6B (C15)-methyltransferase: MCMEM_0506.
Step 11: Cobalt-precorrin 7 => Cobalt-precorrin 8. Cobalt-precorrin 7 + S-Adenosyl-L-methionine <=> Cobalt-precorrin 8 + S-Adenosyl-L-homocysteine (R07775, EC 2.1.1.289). Catalysed by cobalt-precorrin-7 (C5)-methyltransferase: MCMEM_2182.
Step 12: Cobalt-precorrin 8 <=> Cobyrinate (R05814, EC 5.4.99.60). Catalysed by precorrin-8X/cobalt-precorrin-8 methylmutase: MCMEM_0500.
Step 13: Cobyrinate => Cob(II)yrinate a,c diamide. Cobyrinate + 2 L-Glutamine + 2 ATP + 2 H2O <=> Cob(II)yrinate a,c diamide + 2 L-Glutamate + 2 ADP + 2 Orthophosphate (R05815, EC 6.3.5.11). Catalysed by cobyrinic acid a,c-diamide synthase: MCMEM_0367.

## Heme biosynthesis, plants and bacteria, glutamate => heme (module M00121, partly present)
Step 1: L-Glutamate => L-Glutamyl-tRNA(Glu). tRNA(Glu) + L-Glutamate + ATP <=> L-Glutamyl-tRNA(Glu) + Diphosphate + AMP (R05578, EC 6.1.1.17). Catalysed by glutamyl-tRNA synthetase: MCMEM_0478.
Step 2: L-Glutamyl-tRNA(Glu) => (S)-4-Amino-5-oxopentanoate. L-Glutamyl-tRNA(Glu) + NADPH + H+ <=> (S)-4-Amino-5-oxopentanoate + tRNA(Glu) + NADP+ (R04109, EC 1.2.1.70). Catalysed by glutamyl-tRNA reductase: MCMEM_1681.
Step 3: (S)-4-Amino-5-oxopentanoate => 5-Aminolevulinate. 5-Aminolevulinate <=> (S)-4-Amino-5-oxopentanoate (R02272, EC 5.4.3.8). Catalysed by glutamate-1-semialdehyde 2,1-aminomutase: MCMEM_1679.
Step 4: 5-Aminolevulinate => Porphobilinogen. 2 5-Aminolevulinate <=> Porphobilinogen + 2 H2O (R00036, EC 4.2.1.24). Catalysed by porphobilinogen synthase: MCMEM_1680.
Step 5: Porphobilinogen => Hydroxymethylbilane. 4 Porphobilinogen + H2O <=> Hydroxymethylbilane + 4 Ammonia (R00084, EC 2.5.1.61). Catalysed by hydroxymethylbilane synthase: MCMEM_1678.
Step 6: Hydroxymethylbilane => Uroporphyrinogen III. Hydroxymethylbilane <=> Uroporphyrinogen III + H2O (R03165, EC 4.2.1.75). Catalysed by uroporphyrinogen-III synthase: MCMEM_1579.
Step 7: Uroporphyrinogen III => Coproporphyrinogen III. Uroporphyrinogen III <=> Coproporphyrinogen III + 4 CO2 (R03197, EC 4.1.1.37). Catalysed by uroporphyrinogen decarboxylase: MCMEM_0809, MCMEM_1612.
Step 8: Coproporphyrinogen III => Protoporphyrinogen IX. Reaction R03220 or R06895. No gene is listed for this step.
Step 9: Protoporphyrinogen IX => Protoporphyrin. Reaction R03222 or R09489 or R12605. No gene is listed for this step.
Step 10: Protoporphyrin => Heme. Reaction R00310. No gene is listed for this step.

## Cobalamin biosynthesis, aerobic, uroporphyrinogen III => precorrin 2 => cobyrinate a,c-diamide (module M00925, partly present)
Step 1: Uroporphyrinogen III => Precorrin 2. Reaction R03194 (MCMEM_1580), as in step 1 of module M00924.
Step 2: Precorrin 2 => Precorrin 3A. S-Adenosyl-L-methionine + Precorrin 2 <=> S-Adenosyl-L-homocysteine + Precorrin 3A + H+ (R03948, EC 2.1.1.130). Catalysed by precorrin-2/cobalt-factor-2 C20-methyltransferase: MCMEM_0505.
Step 3: Precorrin 3A => Precorrin 3B. Reaction R05217. No gene is listed for this step.
Step 4: Precorrin 3B => Precorrin 4. S-Adenosyl-L-methionine + Precorrin 3B <=> S-Adenosyl-L-homocysteine + Precorrin 4 (R05180, EC 2.1.1.131). Catalysed by precorrin-3B C17-methyltransferase / cobalt-factor III methyltransferase: MCMEM_0501.
Step 5: Precorrin 4 => Precorrin 5. S-Adenosyl-L-methionine + Precorrin 4 <=> S-Adenosyl-L-homocysteine + Precorrin 5 (R05181, EC 2.1.1.133). Catalysed by precorrin-4/cobalt-precorrin-4 C11-methyltransferase: MCMEM_0504.
Step 6: Precorrin 5 => Precorrin 6X. Reaction R05219. No gene is listed for this step.
Step 7: Precorrin 6X => Precorrin 6Y. Reaction R05150. No gene is listed for this step.
Step 8: Precorrin 6Y => Precorrin 8X. Reaction R05149. No gene is listed for this step.
Step 9: Precorrin 8X <=> Hydrogenobyrinate (R05177, EC 5.4.99.61). Catalysed by precorrin-8X/cobalt-precorrin-8 methylmutase: MCMEM_0500.
Step 10: Hydrogenobyrinate => Hydrogenobyrinate a,c diamide. Hydrogenobyrinate + 2 L-Glutamine + 2 ATP + 2 H2O <=> Hydrogenobyrinate a,c diamide + 2 Orthophosphate + 2 L-Glutamate + 2 ADP (R05224, EC 6.3.5.9). Catalysed by cobyrinic acid a,c-diamide synthase: MCMEM_0367.
Step 11: Hydrogenobyrinate a,c diamide => Cob(II)yrinate a,c diamide. Hydrogenobyrinate a,c diamide + Cobalt ion + ATP + H2O <=> Cob(II)yrinate a,c diamide + Orthophosphate + ADP + H+ (R05227, EC 6.6.1.2). Catalysed by cobaltochelatase CobN: MCMEM_0408.

## Further reactions
- Adenosyl cobyrinate a,c diamide => Adenosyl cobyrinate hexaamide. Adenosyl cobyrinate a,c diamide + 4 L-Glutamine + 4 ATP + 4 H2O <=> Adenosyl cobyrinate hexaamide + 4 L-Glutamate + 4 Orthophosphate + 4 ADP (R05225, EC 6.3.5.10). Catalysed by adenosylcobyric acid synthase: MCMEM_0507.
- Adenosyl cobyrinate hexaamide => Adenosyl cobinamide. ATP + Adenosyl cobyrinate hexaamide + (R)-1-Aminopropan-2-ol <=> ADP + Orthophosphate + Adenosyl cobinamide (R07302, EC 6.3.1.10). Catalysed by adenosylcobinamide-phosphate synthase: MCMEM_0289.
- Adenosyl cobyrinate hexaamide => Adenosyl cobinamide phosphate. Adenosyl cobyrinate hexaamide + D-1-Aminopropan-2-ol O-phosphate + ATP <=> Adenosyl cobinamide phosphate + ADP + Orthophosphate (R06529, EC 6.3.1.10). Catalysed by adenosylcobinamide-phosphate synthase: MCMEM_0289.
- Adenosyl cobinamide phosphate => Adenosine-GDP-cobinamide. Adenosyl cobinamide phosphate + GTP <=> Adenosine-GDP-cobinamide + Diphosphate (R05222, EC 2.7.7.62). Catalysed by adenosylcobinamide-phosphate guanylyltransferase: MCMEM_0287, MCMEM_0292.
- Adenosine-GDP-cobinamide + alpha-Ribazole => Cobamide coenzyme. Cobamide coenzyme + GMP <=> Adenosine-GDP-cobinamide + alpha-Ribazole (R05223, EC 2.7.8.26). Catalysed by adenosylcobinamide-GDP ribazoletransferase: MCMEM_0291.
- Uroporphyrinogen I => Coproporphyrinogen I. Uroporphyrinogen I <=> Coproporphyrinogen I + 4 CO2 (R04972, EC 4.1.1.37). Catalysed by uroporphyrinogen decarboxylase: MCMEM_0809, MCMEM_1612.
- Protoporphyrin => Magnesium protoporphyrin. ATP + Protoporphyrin + Magnesium cation + H2O <=> ADP + Orthophosphate + Magnesium protoporphyrin + 2 H+ (R03877, EC 6.6.1.1). Catalysed by magnesium chelatase subunit D: MCMEM_1918; magnesium chelatase subunit I: MCMEM_1917.
- Adenosyl cobinamide => Adenosyl cobyrinate hexaamide. Adenosyl cobyrinate hexaamide + (R)-1-Aminopropan-2-ol <=> Adenosyl cobinamide + H2O (R05226, EC 3.5.1.90). Catalysed by adenosylcobinamide hydrolase: MCMEM_1490.
- L-Threonine O-3-phosphate => D-1-Aminopropan-2-ol O-phosphate. L-Threonine O-3-phosphate <=> D-1-Aminopropan-2-ol O-phosphate + CO2 (R06530, EC 4.1.1.81). Catalysed by threonine-phosphate decarboxylase: MCMEM_0286, MCMEM_0288.

## Compounds on the reference map, across all species
L-Glutamate; Heme; Glycine; L-Threonine; Cobamide coenzyme; 5-Aminolevulinate; Bilirubin; Biliverdin; Cytochrome c; Cob(II)alamin; Siroheme; Cob(I)alamin; Porphobilinogen; Aquacob(III)alamin; Hydroxymethylbilane; Uroporphyrinogen III; Protoporphyrinogen IX; Hemoglobin; Chlorophyllide; Protoporphyrin; Precorrin 2; Uroporphyrin III; 4,5-Dioxopentanoate; Cyanocobalamin; Protochlorophyllide; L-Glutamyl-tRNA(Glu); Transferrin[Fe(II)]2; Dimethylbenzimidazole; Transferrin[Fe(III)]2; (R)-1-Aminopropan-2-ol; Coproporphyrinogen III; Aminoimidazole ribotide; Magnesium protoporphyrin; (S)-4-Amino-5-oxopentanoate; D-1-Aminopropan-2-ol O-phosphate; Magnesium protoporphyrin monomethyl ester; N1-(5-Phospho-alpha-D-ribosyl)-5,6-dimethylbenzimidazole; Chlorophyll a; Chlorophyll b; Uroporphyrinogen I; Uroporphyrin I; Coproporphyrinogen I; Coproporphyrin I; Coproporphyrin III; Precorrin 3A; Cobyrinate; Cobinamide; alpha-Ribazole; Coenzyme F430; Sirohydrochlorin; Apoferritin; Apotransferrin; Oxyhemoglobin; Myoglobin; Cytochrome a; Catalase; Peroxidase; (3Z)-Phycocyanobilin; Bilirubin beta-diglucuronide; L-Urobilinogen; I-Urobilinogen; D-Urobilinogen; L-Urobilin; Urobilin; D-Urobilin; Pheophytin a; Bacteriopheophytin; (3Z)-Phycoerythrobilin; (3Z)-Phytochromobilin; Precorrin 6Y; Precorrin 6X; Hydrogenobyrinate; Precorrin 3B; Precorrin 4; Precorrin 8X; Precorrin 5; Hydrogenobyrinate a,c diamide; Cob(II)yrinate a,c diamide; Cob(I)yrinate a,c diamide; Adenosyl cobyrinate a,c diamide; Adenosyl cobyrinate hexaamide; Adenosyl cobinamide; Adenosyl cobinamide phosphate; Adenosine-GDP-cobinamide; Bacteriochlorophyll a; Bacteriochlorophyll b; Cobalt-sirohydrochlorin; Cobalt-precorrin 4; Cobalt-precorrin 6; Cobalt-dihydro-precorrin 6; Cobalt-precorrin 8; 15,16-Dihydrobiliverdin; 13(1)-Hydroxy-magnesium-protoporphyrin IX 13-monomethyl ester; 13(1)-Oxo-magnesium-protoporphyrin IX 13-monomethyl ester; Divinylprotochlorophyllide; Divinyl chlorophyllide a; Divinylchlorophyll a; Zn-Bacteriochlorophyll a; L-Threonine O-3-phosphate; Fe2+; Fe3+; Heme A; Heme O; Cobalt-precorrin 5A; Cobalt-precorrin 5B; Cobalt-precorrin 7; 7(1)-Hydroxychlorophyllide a; Chlorophyllide b; Cobalt-factor III; Pheophorbide a; Red chlorophyll catabolite; Pyropheophorbide a; Primary fluorescent chlorophyll catabolite; 7(1)-Hydroxychlorophyll a; 3-Vinylbacteriochlorophyllide a; 3-Hydroxyethylbacteriochlorophyllide a; 3-Hydroxyethylchlorophyllide a; Bacteriochlorophyllide a; Bacteriochlorophyllide b; 8-Ethyl-12-methyl-3-vinylbacteriochlorophyllide d; Bacteriochlorophyllide d; Bacteriochlorophyllide c; Bacteriochlorophyll d; Bacteriochlorophyll c; Ferritin; 5-Oxo-delta-bilirubin; Geranylgeranyl bacteriochlorophyllide a; Fe-coproporphyrin III; 8,12-Diethyl-3-vinylbacteriochlorophyllide d; 12-Ethyl-8-propyl-3-vinylbacteriochlorophyllide d; 12-Ethyl-8-isobutyl-3-vinylbacteriochlorophyllide d; 8-Ethyl-12-methylbacteriochlorophyllide d; 8,12-Diethylbacteriochlorophyllide d; 12-Ethyl-8-propylbacteriochlorophyllide d; 12-Ethyl-8-isobutylbacteriochlorophyllide d; Geranylgeranyl bacteriochlorophyllide b; Nickel-sirohydrochlorin; Nickel-sirohydrochlorin a,c-diamide; 15,17(3)-Seco-F430-17(3)-acid; Bacteriochlorophyllide e; Biliverdin-IX-delta; Biliverdin-IX-beta; 5-Hydroxybenzimidazole; 12,18-Didecarboxysiroheme; Dihydro-heme d1; Heme d1; 5-Methoxybenzimidazole; 5-Methoxy-6-methylbenzimidazole

## Modules complete in this genome
- Heme biosynthesis, archaea, siroheme => heme (M00847)
- Coenzyme F430 biosynthesis, sirohydrochlorin => coenzyme F430 (M00836)

## Related pathways
- Purine metabolism; Alanine, aspartate and glutamate metabolism; Glycine, serine and threonine metabolism; Riboflavin metabolism
